Organism: Eragrostis curvula
Source: MapMan bin assignment (PLAZA 5.0)

Genes assigned to this bin (3):
- EJB05_31801
- EJB05_53722
- EJB05_54028

MapMan bin: Nutrient uptake > phosphorus assimilation > phosphate homeostasis > E2 ubiquitin-conjugating protein (PHO2)
Identifier: 25.3.3.1
Parent bin: Nutrient uptake > phosphorus assimilation > phosphate homeostasis
